Glycine and Serine Metabolism in Marinilactibacillus piezotolerans Marseille P2378
Subsystem of EMBL GEMs Marinilactibacillus piezotolerans Marseille P2378, a genome-scale metabolic model of Marinilactibacillus piezotolerans Marseille P2378. It holds 6 reactions and 5 genes.
The model file names no subsystems; reactions are grouped by the subsystem or pathway that their identifiers have in BiGG, VMH, KEGG or MetaCyc, so a group may be only a fragment of its pathway.

1. D-serine dehydrogenase
   NADP+ + D-Serine ⇌ 2-Aminomalonate semialdehyde + H+ + NADPH  (cytosol)
   Genes: WP_080146353.1

2. L-serine dehydrogenase, EC 1.1.1.276
   NADP+ + L-Serine ⇌ 2-Aminomalonate semialdehyde + H+ + NADPH  (cytosol)
   Genes: WP_080146353.1

3. Glycine hydroxymethyltransferase, reversible, EC 2.1.2.1
   L-Serine + 5,6,7,8-Tetrahydrofolate ⇌ Glycine + H2O + 5,10-Methylenetetrahydrofolate  (cytosol)
   Genes: WP_080145623.1

4. Glycine C-acetyltransferase, EC 2.3.1.37
   Acetyl-CoA + Glycine ⇌ L-2-Amino-3-oxobutanoate + CoA  (cytosol)
   Genes: WP_080145605.1

5. Glycerate kinase, EC 2.7.1.31
   ATP + (R)-Glycerate → D-Glycerate 2-phosphate + ADP + H+  (cytosol)
   Genes: WP_080147366.1

6. D-serine deaminase, EC 4.3.1.18
   D-Serine → Ammonium + Pyruvate  (cytosol)
   Genes: WP_080145769.1

Genes: WP_080146353.1, WP_080145623.1, WP_080145605.1, WP_080147366.1, WP_080145769.1